Glycerophospholipid metabolism in Trujillonella endophytica

Class: Membrane lipid metabolism. Proteins placed by automatic annotation (unreviewed entries).

Member: glycerol-3-phosphate dehydrogenase [NAD(P)(+)] (EC 1.1.1.94); glycerol-3-phosphate dehydrogenase (NAD(+)) (EC 1.1.1.8). Genes: gpsA (SAMN05660991_02242, A0A1H8TGQ4)
  sn-glycerol 3-phosphate + NAD(+) = dihydroxyacetone phosphate + NADH + H(+) [RHEA:11092]
  sn-glycerol 3-phosphate + NADP(+) = dihydroxyacetone phosphate + NADPH + H(+) [RHEA:11096]
